Tyrosine, Tryptophan, and Phenylalanine Metabolism in Neomicrococcus aestuarii B18
Subsystem of EMBL GEMs Neomicrococcus aestuarii B18, a genome-scale metabolic model of Neomicrococcus aestuarii B18. It holds 20 reactions and 20 genes.
The model file names no subsystems; reactions are grouped by the subsystem or pathway that their identifiers have in BiGG, VMH, KEGG or MetaCyc, so a group may be only a fragment of its pathway.

1. 3-deoxy-D-arabino-heptulosonate 7-phosphate synthetase, EC 2.5.1.54
   D-Erythrose 4-phosphate + H2O + Phosphoenolpyruvate => 2-Dehydro-3-deoxy-D-arabino-heptonate 7-phosphate + Phosphate  (cytosol)
   Genes: WP_071893700.1

2. 3-dehydroquinate synthase, EC 4.2.3.4
   2-Dehydro-3-deoxy-D-arabino-heptonate 7-phosphate => 3-Dehydroquinate + Phosphate  (cytosol)
   Genes: WP_071893531.1

3. 3-dehydroquinate dehydratase, irreversible, EC 4.2.1.10
   3-Dehydroquinate => 3-Dehydroshikimate + H2O  (cytosol)
   Genes: WP_071894061.1

4. Shikimate dehydrogenase, EC 1.1.1.282
   3-Dehydroshikimate + H+ + NADPH <=> NADP+ + Shikimate  (cytosol)
   Genes: WP_071893528.1 or WP_071894434.1

5. Shikimate kinase, EC 2.7.1.71
   ATP + Shikimate => ADP + H+ + Shikimate 5-phosphate  (cytosol)
   Genes: WP_071893530.1

6. 3-phosphoshikimate 1-carboxyvinyltransferase, EC 2.5.1.19
   Phosphoenolpyruvate + Shikimate 5-phosphate <=> 5-O-(1-Carboxyvinyl)-3-phosphoshikimate + Phosphate  (cytosol)
   Genes: WP_084636888.1

7. Chorismate synthase, EC 4.2.3.5
   5-O-(1-Carboxyvinyl)-3-phosphoshikimate => Chorismate + Phosphate  (cytosol)
   Genes: WP_071893529.1

8. Anthranilate synthase, EC 4.1.3.27
   Chorismate + L-Glutamine => Anthranilate + L-Glutamate + H+ + Pyruvate  (cytosol)
   Genes: WP_071893289.1 or WP_071894788.1

9. Anthranilate phosphoribosyltransferase, EC 2.4.2.18
   Anthranilate + 5-Phospho-alpha-D-ribose 1-diphosphate => Diphosphate + N-(5-Phospho-D-ribosyl)anthranilate  (cytosol)
   Genes: WP_071893588.1

10. Phosphoribosylanthranilate isomerase (irreversible), EC 5.3.1.24
   N-(5-Phospho-D-ribosyl)anthranilate => 1-(2-Carboxyphenylamino)-1-deoxy-D-ribulose 5-phosphate  (cytosol)
   Genes: WP_071893783.1

11. Indole-3-glycerol-phosphate synthase, EC 4.1.1.48
   1-(2-Carboxyphenylamino)-1-deoxy-D-ribulose 5-phosphate + H+ => C'-(3-Indolyl)-glycerol 3-phosphate + CO2 + H2O  (cytosol)
   Genes: WP_071893292.1

12. Tryptophan synthase (indoleglycerol phosphate), EC 4.2.1.20
   C'-(3-Indolyl)-glycerol 3-phosphate + L-Serine => Glyceraldehyde 3-phosphate + H2O + L-Tryptophan  (cytosol)
   Genes: WP_071893293.1 and WP_071893294.1

13. Tryptophan synthase (indoleglycerol phosphate), EC 4.2.1.20
   C'-(3-Indolyl)-glycerol 3-phosphate => Glyceraldehyde 3-phosphate + Indole  (cytosol)
   Genes: WP_071893293.1 and WP_071893294.1

14. Tryptophan synthase (indole), EC 4.2.1.20
   Indole + L-Serine => H2O + L-Tryptophan  (cytosol)
   Genes: WP_071893293.1 and WP_071893294.1

15. Phenylalanine transaminase, EC 2.6.1.9
   2-Oxoglutarate + L-Phenylalanine <=> L-Glutamate + Phenylpyruvate  (cytosol)
   Genes: WP_071894590.1 or WP_071894949.1

16. Tyrosine transaminase, EC 2.6.1.1, 2.6.1.5, 2.6.1.57
   2-Oxoglutarate + L-Tyrosine <=> 3-(4-Hydroxyphenyl)pyruvate + L-Glutamate  (cytosol)
   Genes: WP_071894949.1

17. Indolepyruvate ferredoxin oxidoreductase (phenylpyvurate)
   CoA + Phenylpyruvate + Ferredoxin (oxidized form 4:2) <=> CO2 + H+ + Phenylacetyl-CoA + Ferredoxin (reduced form 4:2)  (cytosol)

18. Chorismate mutase, EC 5.4.99.5
   Chorismate => Prephenate  (cytosol)
   Genes: WP_071893133.1

19. Prephenate dehydrogenase, EC 1.3.1.12
   NAD+ + Prephenate => 3-(4-Hydroxyphenyl)pyruvate + CO2 + NADH  (cytosol)
   Genes: WP_071893133.1 or WP_071893727.1

20. Prephenate dehydratase, EC 4.2.1.91
   H+ + Prephenate => CO2 + H2O + Phenylpyruvate  (cytosol)
   Genes: WP_084637340.1